A KEGG organism pathway
Organism: Abiotrophia defectiva (Prokaryotes > Bacteria > Bacilli > Abiotrophia)
The steps and any description are KEGG's general ones. This genome's genes are matched to them by orthology.
Only part of this genome's gene assignments is listed here.

## Reactions
- L-Leucine <=> 4-Methyl-2-oxopentanoate. L-Leucine + 2-Oxoglutarate <=> 4-Methyl-2-oxopentanoate + L-Glutamate (R01090, EC 2.6.1.42). Catalysed by branched-chain amino acid aminotransferase: FOC79_01665.
- Enzyme N6-(dihydrolipoyl)lysine => Enzyme N6-(lipoyl)lysine. Enzyme N6-(dihydrolipoyl)lysine + NAD+ <=> Enzyme N6-(lipoyl)lysine + NADH + H+ (R07618, EC 1.8.1.4). Catalysed by dihydrolipoyl dehydrogenase: lpdA (FOC79_09460).
- Acetyl-CoA <=> Acetoacetyl-CoA. 2 Acetyl-CoA <=> CoA + Acetoacetyl-CoA (R00238, EC 2.3.1.9). Catalysed by acetyl-CoA C-acetyltransferase: FOC79_02075.
- Acetyl-CoA + Acetoacetyl-CoA => (S)-3-Hydroxy-3-methylglutaryl-CoA. (S)-3-Hydroxy-3-methylglutaryl-CoA + CoA <=> Acetyl-CoA + H2O + Acetoacetyl-CoA (R01978, EC 2.3.3.10). Catalysed by hydroxymethylglutaryl-CoA synthase: FOC79_01460.
- L-Valine <=> 3-Methyl-2-oxobutanoic acid. L-Valine + 2-Oxoglutarate <=> 3-Methyl-2-oxobutanoic acid + L-Glutamate (R01214, EC 2.6.1.42). Catalysed by branched-chain amino acid aminotransferase: FOC79_01665.
- L-Isoleucine <=> (S)-3-Methyl-2-oxopentanoic acid. L-Isoleucine + 2-Oxoglutarate <=> (S)-3-Methyl-2-oxopentanoic acid + L-Glutamate (R02199, EC 2.6.1.42). Catalysed by branched-chain amino acid aminotransferase: FOC79_01665.

Name of this pathway: Valine, leucine and isoleucine degradation - Abiotrophia defectiva
KEGG pathway adc00280
Class: Metabolism > Amino acid metabolism
